Organism: Equus caballus

Receptors in cell-cell communication lists:
1. CSF2RB: listed by ConnectomeDB2025; inferred from the human pair; PMID 11748263
2. IL5RA: listed by ConnectomeDB2025; inferred from the human pair; PMID 10880230, 1732409, 7721873

Ligand: IL5
Protein name: Interleukin-5